Selenocompound metabolism - Teichococcus cervicalis
KEGG pathway rcv00450
Organism: Teichococcus cervicalis (Prokaryotes > Bacteria > Alphaproteobacteria > Roseomonas)
Derived from the reference map by orthology, which does not show that the pathway is active here.
Class: Metabolism > Metabolism of other amino acids

[Reactions]
* L-Selenocysteine => L-Alanine + Hydrogen selenide. L-Selenocysteine + Reduced acceptor <=> Hydrogen selenide + L-Alanine + Acceptor (R03599, EC 4.4.1.16). Catalysed by cysteine desulfurase / selenocysteine lyase: PFY06_15445.
* L-Selenocystathionine => Selenohomocysteine. L-Selenocystathionine + H2O <=> Selenohomocysteine + Ammonia + Pyruvate (R04941, EC 4.4.1.13). Catalysed by cysteine-S-conjugate beta-lyase: PFY06_16650, metC (PFY06_13150).
* Selenohomocysteine => L-Selenomethionine. Selenohomocysteine + 5-Methyltetrahydropteroyltri-L-glutamate <=> L-Selenomethionine + Tetrahydropteroyltri-L-glutamate (R09365, EC 2.1.1.13, 2.1.1.14). Catalysed by 5-methyltetrahydrofolate--homocysteine methyltransferase: metH (PFY06_00255); 5-methyltetrahydropteroyltriglutamate--homocysteine methyltransferase: PFY06_21620.
* L-Selenomethionine => Selenomethionyl-tRNA(Met). ATP + L-Selenomethionine + tRNA(Met) <=> AMP + Diphosphate + Selenomethionyl-tRNA(Met) (R04773, EC 6.1.1.10). Catalysed by methionyl-tRNA synthetase: metG (PFY06_09740).
* Selenite => Hydrogen selenide. Hydrogen selenide + 3 NADP+ + 3 H2O <=> Selenite + 3 NADPH + 5 H+ (R03596, EC 1.8.1.9). Catalysed by thioredoxin reductase (NADPH): PFY06_15765, trxB (PFY06_06280).
* Methylselenic acid => Methaneselenol. 2 NADPH + 2 H+ + Methylselenic acid <=> 2 NADP+ + 2 H2O + Methaneselenol (R09372, EC 1.8.1.9). Catalysed by thioredoxin reductase (NADPH): PFY06_15765, trxB.
